Pathway: Pantothenate and CoA biosynthesis - Fannyhessea vaginae
KEGG pathway fvg00770
Organism: Fannyhessea vaginae (Prokaryotes > Bacteria > Actinomycetota > Fannyhessea)
The steps and any description are KEGG's general ones. This genome's genes are matched to them by orthology.
Class: Metabolism > Metabolism of cofactors and vitamins

Coenzyme A biosynthesis, pantothenate => CoA (module M00120, complete in this genome)
1) Pantothenate => D-4'-Phosphopantothenate. ATP + Pantothenate <=> ADP + D-4'-Phosphopantothenate (R03018, EC 2.7.1.33). Catalysed by type III pantothenate kinase: I6G91_03990.
2) D-4'-Phosphopantothenate => (R)-4'-Phosphopantothenoyl-L-cysteine. CTP + D-4'-Phosphopantothenate + L-Cysteine <=> CMP + Diphosphate + (R)-4'-Phosphopantothenoyl-L-cysteine (R04231, EC 6.3.2.5). Catalysed by phosphopantothenoylcysteine decarboxylase / phosphopantothenate---cysteine ligase: coaBC (I6G91_02975).
3) (R)-4'-Phosphopantothenoyl-L-cysteine => Pantetheine 4'-phosphate. (R)-4'-Phosphopantothenoyl-L-cysteine <=> Pantetheine 4'-phosphate + CO2 (R03269, EC 4.1.1.36). Catalysed by phosphopantothenoylcysteine decarboxylase / phosphopantothenate---cysteine ligase: coaBC.
4) Pantetheine 4'-phosphate <=> Dephospho-CoA. ATP + Pantetheine 4'-phosphate <=> Diphosphate + Dephospho-CoA (R03035, EC 2.7.7.3). Catalysed by pantetheine-phosphate adenylyltransferase: coaD (I6G91_02590).
5) Dephospho-CoA => CoA. ATP + Dephospho-CoA <=> ADP + CoA (R00130, EC 2.7.1.24). Catalysed by dephospho-CoA kinase: coaE (I6G91_02315).

Pantothenate biosynthesis, valine/L-aspartate => pantothenate (module M00119, partly present)
1) L-Valine <=> 3-Methyl-2-oxobutanoic acid. L-Valine + 2-Oxoglutarate <=> 3-Methyl-2-oxobutanoic acid + L-Glutamate (R01214, EC 2.6.1.42). Catalysed by branched-chain amino acid aminotransferase: I6G91_01485.
2) 3-Methyl-2-oxobutanoic acid => 2-Dehydropantoate. Reaction R01226. No gene is listed for this step.
3) 2-Dehydropantoate <=> (R)-Pantoate. (R)-Pantoate + NADP+ <=> 2-Dehydropantoate + NADPH + H+ (R02472, EC 1.1.1.169). Catalysed by 2-dehydropantoate 2-reductase: I6G91_03540.
4) New starting compound: L-Aspartate => beta-Alanine. Reaction R00489. No gene is listed for this step.
5) (R)-Pantoate + beta-Alanine => Pantothenate. ATP + (R)-Pantoate + beta-Alanine <=> AMP + Diphosphate + Pantothenate (R02473, EC 6.3.2.1). Catalysed by pantoate--beta-alanine ligase: I6G91_03985; pantoate ligase / CMP/dCMP kinase: I6G91_03015.

Further reactions
- 3-Aminopropanal => beta-Alanine. 3-Aminopropanal + NAD+ + H2O <=> beta-Alanine + NADH + H+ (R00904, EC 1.2.1.3). Catalysed by aldehyde dehydrogenase (NAD+): I6G91_00230.
- CoA + Apo-[acyl-carrier protein] => Acyl-carrier protein + Adenosine 3',5'-bisphosphate. CoA + Apo-[acyl-carrier protein] <=> Adenosine 3',5'-bisphosphate + Acyl-carrier protein (R01625, EC 2.7.8.7). Catalysed by holo-[acyl-carrier protein] synthase: acpS (I6G91_03145).
- Pantetheine => Pantetheine 4'-phosphate. ATP + Pantetheine <=> ADP + Pantetheine 4'-phosphate (R02971, EC 2.7.1.33). Catalysed by type III pantothenate kinase: I6G91_03990.
- N-((R)-Pantothenoyl)-L-cysteine => (R)-4'-Phosphopantothenoyl-L-cysteine. ATP + N-((R)-Pantothenoyl)-L-cysteine <=> ADP + (R)-4'-Phosphopantothenoyl-L-cysteine (R04391, EC 2.7.1.33). Catalysed by type III pantothenate kinase: I6G91_03990.

Modules complete in this genome
- Coenzyme A biosynthesis, pantothenate => CoA (M00120)
